One subsystem of Gemmobacter-aquarius (paromita98/RECONSTRUCTION-OF-GENOME-SCALE-METABOLIC-MODEL), a genome-scale metabolic model of Paragemmobacter aquarius: 4 reactions and 1 gene.

- ATP + ACP + Myristic acid → PPi + H+ + AMP + Myristoyl-ACP in the cytosol. myristate-[acyl-carrier-protein] ligase (EC 6.2.1.20), encoded by NZ_CP028918_1_1272984_1270897. MetaNetX MNXR117985.
- ATP + ACP + ddca → PPi + H+ + AMP + Dodecanoyl-ACP in the cytosol. laurate-[acyl-carrier-protein] ligase (EC 6.2.1.20), encoded by NZ_CP028918_1_1272984_1270897. MetaNetX MNXR117984.
- ATP + ACP + Decanoate → PPi + H+ + AMP + Decanoyl-ACP in the cytosol. acyl-[acyl-carrier-protein] synthetase  (n-C10:0) (EC 6.2.1.20), encoded by NZ_CP028918_1_1272984_1270897.
- ATP + ACP + octanoate → PPi + H+ + AMP + Octanoyl-ACP in the cytosol. acyl-[acyl-carrier-protein] synthetase  (n-C8:0) (EC 6.2.1.20), encoded by NZ_CP028918_1_1272984_1270897. MetaNetX MNXR121825.

Subsystem: alkane biosynthesis I